Organism: Humulus lupulus var. lupulus

Inferred computationally, by protein orthology, from the curated rice pathway; names of forms and residue numbers follow that pathway's proteins.

Steps in order:

(1) Adenosylmethionine decarboxylase
Inputs: AdoMet
Outputs: CO2 + dc-AdoMet
Location: cytosol
Catalyst: Homologues of adenosinemethionine decarboxylase (LOC_Os04g42090), adenosylmethionine decarboxylase activity (EC 4.1.1.50)
Where:
  AdoMet = S-adenosyl-L-methionine zwitterion
  dc-AdoMet = S-adenosylmethioninaminium
  Homologues of adenosinemethionine decarboxylase (LOC_Os04g42090) = any of HUMLU_pri_010041F.g1.t1, HUMLU_pri_000113F.g67.t1
Next: step 2
Leads on, in another pathway, to: Spermidine synthase

(2) Spermine synthase
Inputs: dc-AdoMet + SPM
Outputs: 5'-methylthioadenosine + SPN
Location: cytosol
Catalyst: Homologues of spermidine synthase (LOC_OS06G33710.1), spermine synthase activity (EC 2.5.1.22)
Where:
  SPM = spermidine(3+)
  5'-methylthioadenosine = 5'-S-methyl-5'-thioadenosine
  SPN = spermine(4+)
  Homologues of spermidine synthase (LOC_OS06G33710.1) = any of HUMLU_pri_010744F.g4.t1, HUMLU_pri_007264F.g1.t1, HUMLU_pri_004440F.g19.t3, HUMLU_pri_002231F.g4.t2

Participating genes (6): HUMLU_pri_000113F.g67.t1, HUMLU_pri_002231F.g4.t2, HUMLU_pri_004440F.g19.t3, HUMLU_pri_007264F.g1.t1, HUMLU_pri_010041F.g1.t1, HUMLU_pri_010744F.g4.t1

Pathway: Spermine biosynthesis
Plant Reactome R-HLP-1119317; GO: spermine biosynthetic process (GO:0006597)

Part of: Amine and polyamine biosynthesis